Valine, leucine and isoleucine biosynthesis - Bacillus inaquosorum
KEGG pathway biq00290
Organism: Bacillus inaquosorum (Prokaryotes > Bacteria > Bacilli > Bacillus)
Genes are placed on KEGG's reference pathway by orthology. The organism may not use every step.
Class: Metabolism > Amino acid metabolism

Valine/isoleucine biosynthesis, pyruvate => valine / 2-oxobutanoate => isoleucine (module M00019, complete in this genome)
(1) Pyruvate => (S)-2-Acetolactate. (S)-2-Acetolactate + CO2 <=> 2 Pyruvate (R00226, EC 2.2.1.6). Catalysed by acetolactate synthase I/II/III large subunit: AN935_14140, AN935_18165; acetolactate synthase I/III small subunit: AN935_14135.
(2) (S)-2-Acetolactate <=> 3-Hydroxy-3-methyl-2-oxobutanoic acid (R05071, EC 1.1.1.86). Catalysed by ketol-acid reductoisomerase: AN935_14130.
(3) 3-Hydroxy-3-methyl-2-oxobutanoic acid <=> (R)-2,3-Dihydroxy-3-methylbutanoate. (R)-2,3-Dihydroxy-3-methylbutanoate + NADP+ <=> 3-Hydroxy-3-methyl-2-oxobutanoic acid + NADPH + H+ (R04440, EC 1.1.1.86). Catalysed by ketol-acid reductoisomerase: AN935_14130.
* Alternative to steps 2-3: (S)-2-Acetolactate => (R)-2,3-Dihydroxy-3-methylbutanoate. (R)-2,3-Dihydroxy-3-methylbutanoate + NADP+ <=> (S)-2-Acetolactate + NADPH + H+ (R04439, EC 1.1.1.86). Catalysed by ketol-acid reductoisomerase: AN935_14130.
(4) (R)-2,3-Dihydroxy-3-methylbutanoate => 3-Methyl-2-oxobutanoic acid. (R)-2,3-Dihydroxy-3-methylbutanoate <=> 3-Methyl-2-oxobutanoic acid + H2O (R04441, EC 4.2.1.9). Catalysed by dihydroxy-acid dehydratase: AN935_10630.
(5) 3-Methyl-2-oxobutanoic acid => L-Valine. L-Valine + 2-Oxoglutarate <=> 3-Methyl-2-oxobutanoic acid + L-Glutamate (R01214, EC 2.6.1.42). Catalysed by branched-chain amino acid aminotransferase: AN935_01220, AN935_19525.
(6) New starting compound: 2-Oxobutanoate => (S)-2-Aceto-2-hydroxybutanoate. Pyruvate + 2-Oxobutanoate <=> (S)-2-Aceto-2-hydroxybutanoate + CO2 (R08648, EC 2.2.1.6). Catalysed by acetolactate synthase I/II/III large subunit: AN935_14140, AN935_18165; acetolactate synthase I/III small subunit: AN935_14135.
(7) (S)-2-Aceto-2-hydroxybutanoate <=> (R)-3-Hydroxy-3-methyl-2-oxopentanoate (R05069, EC 1.1.1.86). Catalysed by ketol-acid reductoisomerase: AN935_14130.
(8) (R)-3-Hydroxy-3-methyl-2-oxopentanoate <=> (R)-2,3-Dihydroxy-3-methylpentanoate. (R)-2,3-Dihydroxy-3-methylpentanoate + NADP+ <=> (R)-3-Hydroxy-3-methyl-2-oxopentanoate + NADPH + H+ (R05068, EC 1.1.1.86). Catalysed by ketol-acid reductoisomerase: AN935_14130.
(9) (R)-2,3-Dihydroxy-3-methylpentanoate => (S)-3-Methyl-2-oxopentanoic acid. (R)-2,3-Dihydroxy-3-methylpentanoate <=> (S)-3-Methyl-2-oxopentanoic acid + H2O (R05070, EC 4.2.1.9). Catalysed by dihydroxy-acid dehydratase: AN935_10630.
(10) (S)-3-Methyl-2-oxopentanoic acid => L-Isoleucine. L-Isoleucine + 2-Oxoglutarate <=> (S)-3-Methyl-2-oxopentanoic acid + L-Glutamate (R02199, EC 2.6.1.42). Catalysed by branched-chain amino acid aminotransferase: AN935_01220, AN935_19525.

Leucine biosynthesis, 2-oxoisovalerate => 2-oxoisocaproate (module M00432, complete in this genome)
(1) 3-Methyl-2-oxobutanoic acid + Acetyl-CoA => alpha-Isopropylmalate. alpha-Isopropylmalate + CoA <=> Acetyl-CoA + 3-Methyl-2-oxobutanoic acid + H2O (R01213, EC 2.3.3.13). Catalysed by 2-isopropylmalate synthase: AN935_14125.
(2) alpha-Isopropylmalate <=> (2R,3S)-3-Isopropylmalate. alpha-Isopropylmalate <=> 2-Isopropylmaleate + H2O (R03968, EC 4.2.1.33). Catalysed by 3-isopropylmalate/(R)-2-methylmalate dehydratase large subunit: AN935_14115; 3-isopropylmalate/(R)-2-methylmalate dehydratase small subunit: AN935_14110. Then: (2R,3S)-3-Isopropylmalate <=> 2-Isopropylmaleate + H2O (R04001, EC 4.2.1.33). Catalysed by 3-isopropylmalate/(R)-2-methylmalate dehydratase large subunit: AN935_14115; 3-isopropylmalate/(R)-2-methylmalate dehydratase small subunit: AN935_14110.
(3) (2R,3S)-3-Isopropylmalate => 4-Methyl-2-oxopentanoate. (2R,3S)-3-Isopropylmalate + NAD+ <=> (2S)-2-Isopropyl-3-oxosuccinate + NADH + H+ (R04426, EC 1.1.1.85). Catalysed by 3-isopropylmalate dehydrogenase: AN935_14120. Then: 4-Methyl-2-oxopentanoate + CO2 <=> (2S)-2-Isopropyl-3-oxosuccinate (R01652). Non-enzymatic.

Isoleucine biosynthesis, pyruvate => 2-oxobutanoate (module M00535, partly present)
(1) Pyruvate => (R)-2-Methylmalate. Reaction R07399. No gene is listed for this step.
(2) (R)-2-Methylmalate => 2-Methylmaleate. (R)-2-Methylmalate <=> 2-Methylmaleate + H2O (R03896, EC 4.2.1.35). Catalysed by 3-isopropylmalate/(R)-2-methylmalate dehydratase large subunit: AN935_14115; 3-isopropylmalate/(R)-2-methylmalate dehydratase small subunit: AN935_14110.
(3) 2-Methylmaleate => D-erythro-3-Methylmalate. 2-Methylmaleate + H2O <=> D-erythro-3-Methylmalate (R03898, EC 4.2.1.35). Catalysed by 3-isopropylmalate/(R)-2-methylmalate dehydratase large subunit: AN935_14115; 3-isopropylmalate/(R)-2-methylmalate dehydratase small subunit: AN935_14110.
(4) D-erythro-3-Methylmalate => 2-Oxobutanoate. 2-Oxobutanoate + CO2 + NADH + H+ <=> D-erythro-3-Methylmalate + NAD+ (R00994, EC 1.1.1.85). Catalysed by 3-isopropylmalate dehydrogenase: AN935_14120.

Further reactions
* L-Threonine => 2-Oxobutanoate. L-Threonine <=> 2-Oxobutanoate + Ammonia (R00996, EC 4.3.1.19). Catalysed by threonine dehydratase: AN935_10580.
* 3-Methyl-2-oxobutanoic acid => L-Valine. L-Valine + H2O + NAD+ <=> 3-Methyl-2-oxobutanoic acid + Ammonia + NADH + H+ (R01434, EC 1.4.1.9). Catalysed by leucine dehydrogenase: AN935_11890.
* (S)-3-Methyl-2-oxopentanoic acid => L-Isoleucine. L-Isoleucine + NAD+ + H2O <=> (S)-3-Methyl-2-oxopentanoic acid + Ammonia + NADH + H+ (R02196, EC 1.4.1.9). Catalysed by leucine dehydrogenase: AN935_11890.
* L-Leucine <=> 4-Methyl-2-oxopentanoate. L-Leucine + H2O + NAD+ <=> 4-Methyl-2-oxopentanoate + Ammonia + NADH + H+ (R01088, EC 1.4.1.9). Catalysed by leucine dehydrogenase: AN935_11890.
* L-Leucine <=> 4-Methyl-2-oxopentanoate. L-Leucine + 2-Oxoglutarate <=> 4-Methyl-2-oxopentanoate + L-Glutamate (R01090, EC 2.6.1.42). Catalysed by branched-chain amino acid aminotransferase: AN935_01220, AN935_19525.

Modules complete in this genome
* Valine/isoleucine biosynthesis, pyruvate => valine / 2-oxobutanoate => isoleucine (M00019)
* Isoleucine biosynthesis, threonine => 2-oxobutanoate => isoleucine (M00570)
* Leucine biosynthesis, 2-oxoisovalerate => 2-oxoisocaproate (M00432)
